Starch and sucrose metabolism in Streptomyces flavovariabilis NRRL B 16367
Subsystem of EMBL GEMs Streptomyces flavovariabilis NRRL B 16367, a genome-scale metabolic model of Streptomyces flavovariabilis NRRL B 16367. It holds 5 reactions and 5 genes.
The model file names no subsystems; reactions are grouped by the subsystem or pathway that their identifiers have in BiGG, VMH, KEGG or MetaCyc, so a group may be only a fragment of its pathway.

1. Beta-glucosidase (BGLA), EC 3.2.1.74
   H2O + Cellobiose => 2 D-Glucose  (cytosol)
   Genes: WP_031133093.1 or WP_037669362.1

2. Beta-fructofuranosidase (FFSD1r)
   H2O + Alpha,alpha'-Trehalose 6-phosphate => D-Fructose + D-Glucose 6-phosphate  (cytosol)
   Genes: WP_031134984.1

3. Maltose 6  phosphate glucosidase (MAL6PG), EC 3.2.1.122
   H2O + Maltose 6'-phosphate => D-Glucose 6-phosphate + D-Glucose  (cytosol)
   Genes: WP_031134984.1

4. Alpha glucosidase (MALT), EC 3.2.1.20
   H2O + Maltose => 2 D-Glucose  (cytosol)
   Genes: WP_031134096.1

5. Maltose phosphorylase (MPL), EC 2.4.1.8
   Maltose + Phosphate => D-Glucose + Beta D Glucose 1 phosphate  (cytosol)
   Genes: WP_031133794.1